D-glycero-D-manno-heptose 7-phosphate biosynthesis in Pseudomonas kribbensis

Class: Carbohydrate biosynthesis. Proteins placed by automatic annotation (unreviewed entries).

Sub-pathway: D-glycero-alpha-D-manno-heptose 7-phosphate and D-glycero-beta-D-manno-heptose 7-phosphate from sedoheptulose 7-phosphate
Step 1 of 1: D-sedoheptulose-7-phosphate isomerase (EC 5.3.1.28). Genes: gmhA (DLD99_23790, A0A345RVQ7)
  2 D-sedoheptulose 7-phosphate = D-glycero-alpha-D-manno-heptose 7-phosphate + D-glycero-beta-D-manno-heptose 7-phosphate [RHEA:27489]
